Pathway: Glycerolipid metabolism - Aurantimonas sp. HBX-1
KEGG pathway aub00561
Organism: Aurantimonas sp. HBX-1 (Prokaryotes > Bacteria > Alphaproteobacteria > Aurantimonas)
Genes are placed on KEGG's reference pathway by orthology. The organism may not use every step.
Only part of this genome's gene assignments is listed here.
Class: Metabolism > Lipid metabolism

Reactions:
  Acyl phosphate + sn-Glycerol 3-phosphate => 1-Acyl-sn-glycerol 3-phosphate. Acyl phosphate + sn-Glycerol 3-phosphate <=> 1-Acyl-sn-glycerol 3-phosphate + Orthophosphate (R12241, EC 2.3.1.275). Catalysed by acyl phosphate:glycerol-3-phosphate acyltransferase: plsY (LXB15_08435).
  Acyl-[acyl-carrier protein] => Acyl phosphate. Acyl-[acyl-carrier protein] + Orthophosphate <=> Acyl phosphate + Acyl-carrier protein (R12240, EC 2.3.1.274). Catalysed by phosphate acyltransferase: plsX (LXB15_10650).
